Pathway: Lipoic acid metabolism - Scylla paramamosain (green mud crab)
KEGG pathway sprm00785
Organism: Scylla paramamosain (green mud crab) (Eukaryotes > Animals > other Arthropods > Crustaceans)
Derived from the reference map by orthology, which does not show that the pathway is active here.
Only part of this genome's gene assignments is listed here.
Class: Metabolism > Metabolism of cofactors and vitamins

Lipoic acid biosynthesis, eukaryotes, octanoyl-ACP => dihydrolipoyl-H (module M00882, complete in this genome)
1. Octanoyl-[acp] => [Glycine cleavage system H]-N6-octanoyl-L-lysine. Octanoyl-[acp] + Glycine cleavage system H <=> [Glycine cleavage system H]-N6-octanoyl-L-lysine + Acyl-carrier protein (R12428, EC 2.3.1.181). Catalysed by lipoyl(octanoyl) transferase 2: Lipt2 (135107931).
2. [Glycine cleavage system H]-N6-octanoyl-L-lysine => Dihydrolipoylprotein. [Glycine cleavage system H]-N6-octanoyl-L-lysine + [Fe-S] cluster scaffold protein carrying a [4Fe-4S]2+ cluster + 2 S-Adenosyl-L-methionine + 2 Reduced [2Fe-2S] ferredoxin + 8 H+ <=> Dihydrolipoylprotein + [Fe-S] cluster scaffold protein + 2 Hydrogen sulfide + 4 Fe2+ + 2 L-Methionine + 2 5'-Deoxyadenosine + 2 Oxidized [2Fe-2S] ferredoxin (R12424, EC 2.8.1.8). Catalysed by lipoyl synthase: Las (135114969).

Glycine cleavage system (module M00621, partly present)
1. Glycine + Lipoylprotein => [Protein]-S8-aminomethyldihydrolipoyllysine + CO2. Reaction R03425.
2. [Protein]-S8-aminomethyldihydrolipoyllysine + Tetrahydrofolate <=> Dihydrolipoylprotein + 5,10-Methylenetetrahydrofolate + Ammonia (R04125, EC 2.1.2.10). Catalysed by glycine cleavage system T protein (aminomethyltransferase): 135108551.
3. Dihydrolipoylprotein <=> Lipoylprotein. Dihydrolipoylprotein + NAD+ <=> Lipoylprotein + NADH + H+ (R03815, EC 1.8.1.4). Catalysed by dihydrolipoyl dehydrogenase: 135107410.
4. From the substrate of step 2: Glycine + Tetrahydrofolate => Ammonia + 5,10-Methylenetetrahydrofolate. Glycine + Tetrahydrofolate + NAD+ <=> 5,10-Methylenetetrahydrofolate + Ammonia + CO2 + NADH + H+ (R01221, EC 1.4.1.27). Catalysed by dihydrolipoyl dehydrogenase: 135107410; glycine cleavage system T protein (aminomethyltransferase): 135108551; glycine cleavage system H protein: ppl (135104078).

Further reactions
  [Lipoyl-carrier protein E2]-N6-octanoyl-L-lysine => Enzyme N6-(dihydrolipoyl)lysine. [Lipoyl-carrier protein E2]-N6-octanoyl-L-lysine + [Fe-S] cluster scaffold protein carrying a [4Fe-4S]2+ cluster + 2 S-Adenosyl-L-methionine + 2 Reduced [2Fe-2S] ferredoxin + 8 H+ <=> Enzyme N6-(dihydrolipoyl)lysine + [Fe-S] cluster scaffold protein + 2 Hydrogen sulfide + 4 Fe2+ + 2 L-Methionine + 2 5'-Deoxyadenosine + 2 Oxidized [2Fe-2S] ferredoxin (R12423, EC 2.8.1.8). Catalysed by lipoyl synthase: Las.
  Pyruvate + Thiamin diphosphate => 2-(alpha-Hydroxyethyl)thiamine diphosphate. Pyruvate + Thiamin diphosphate <=> 2-(alpha-Hydroxyethyl)thiamine diphosphate + CO2 (R00014, EC 1.2.4.1). Catalysed by pyruvate dehydrogenase E1 component subunit alpha: 135095730; pyruvate dehydrogenase E1 component subunit beta: Pdhb (135093601).
  2-(alpha-Hydroxyethyl)thiamine diphosphate + Enzyme N6-(lipoyl)lysine <=> [Dihydrolipoyllysine-residue acetyltransferase] S-acetyldihydrolipoyllysine + Thiamin diphosphate (R03270, EC 1.2.4.1). Catalysed by pyruvate dehydrogenase E1 component subunit alpha: 135095730; pyruvate dehydrogenase E1 component subunit beta: Pdhb.
  Enzyme N6-(dihydrolipoyl)lysine <=> Enzyme N6-(lipoyl)lysine. Enzyme N6-(dihydrolipoyl)lysine + NAD+ <=> Enzyme N6-(lipoyl)lysine + NADH + H+ (R07618, EC 1.8.1.4). Catalysed by dihydrolipoyl dehydrogenase: 135107410.
  Links Enzyme N6-(dihydrolipoyl)lysine + 2-Methylpropanoyl-CoA and [Dihydrolipoyllysine-residue (2-methylpropanoyl)transferase] S-(2-methylpropanoyl)dihydrolipoyllysine. 2-Methylpropanoyl-CoA + Enzyme N6-(dihydrolipoyl)lysine <=> CoA + [Dihydrolipoyllysine-residue (2-methylpropanoyl)transferase] S-(2-methylpropanoyl)dihydrolipoyllysine (R02662, EC 2.3.1.168). Catalysed by 2-oxoisovalerate dehydrogenase E2 component (dihydrolipoyl transacylase): Dbct (135093838).
  Links Enzyme N6-(dihydrolipoyl)lysine + (S)-2-Methylbutanoyl-CoA and [Dihydrolipoyllysine-residue (2-methylpropanoyl)transferase] S-(2-methylbutanoyl)dihydrolipoyllysine. (S)-2-Methylbutanoyl-CoA + Enzyme N6-(dihydrolipoyl)lysine <=> CoA + [Dihydrolipoyllysine-residue (2-methylpropanoyl)transferase] S-(2-methylbutanoyl)dihydrolipoyllysine (R03174, EC 2.3.1.168). Catalysed by 2-oxoisovalerate dehydrogenase E2 component (dihydrolipoyl transacylase): Dbct.
  Links Enzyme N6-(dihydrolipoyl)lysine + 3-Methylbutanoyl-CoA and [Dihydrolipoyllysine-residue (2-methylpropanoyl)transferase] S-(3-methylbutanoyl)dihydrolipoyllysine. 3-Methylbutanoyl-CoA + Enzyme N6-(dihydrolipoyl)lysine <=> CoA + [Dihydrolipoyllysine-residue (2-methylpropanoyl)transferase] S-(3-methylbutanoyl)dihydrolipoyllysine (R04097, EC 2.3.1.168). Catalysed by 2-oxoisovalerate dehydrogenase E2 component (dihydrolipoyl transacylase): Dbct.
  2-Oxoglutarate + Thiamin diphosphate => 3-Carboxy-1-hydroxypropyl-ThPP. 2-Oxoglutarate + Thiamin diphosphate <=> 3-Carboxy-1-hydroxypropyl-ThPP + CO2 (R00621, EC 1.2.4.2). Catalysed by 2-oxoglutarate dehydrogenase E1 component: Nc73EF (135088984).
  3-Carboxy-1-hydroxypropyl-ThPP + Enzyme N6-(lipoyl)lysine <=> [Dihydrolipoyllysine-residue succinyltransferase] S-succinyldihydrolipoyllysine + Thiamin diphosphate (R03316, EC 1.2.4.2). Catalysed by 2-oxoglutarate dehydrogenase E1 component: Nc73EF.
  Links Thiamin diphosphate + 3-Methyl-2-oxobutanoic acid and 2-Methyl-1-hydroxypropyl-ThPP. 3-Methyl-2-oxobutanoic acid + Thiamin diphosphate <=> 2-Methyl-1-hydroxypropyl-ThPP + CO2 (R07599, EC 1.2.4.4). Catalysed by 2-oxoisovalerate dehydrogenase E1 component subunit alpha: BckdhA (135114017).
  Links 2-Methyl-1-hydroxypropyl-ThPP + Enzyme N6-(lipoyl)lysine and Thiamin diphosphate + [Dihydrolipoyllysine-residue (2-methylpropanoyl)transferase] S-(2-methylpropanoyl)dihydrolipoyllysine. 2-Methyl-1-hydroxypropyl-ThPP + Enzyme N6-(lipoyl)lysine <=> [Dihydrolipoyllysine-residue (2-methylpropanoyl)transferase] S-(2-methylpropanoyl)dihydrolipoyllysine + Thiamin diphosphate (R07600, EC 1.2.4.4). Catalysed by 2-oxoisovalerate dehydrogenase E1 component subunit alpha: BckdhA.
  Links Thiamin diphosphate + 4-Methyl-2-oxopentanoate and 3-Methyl-1-hydroxybutyl-ThPP. 4-Methyl-2-oxopentanoate + Thiamin diphosphate <=> 3-Methyl-1-hydroxybutyl-ThPP + CO2 (R07601, EC 1.2.4.4). Catalysed by 2-oxoisovalerate dehydrogenase E1 component subunit alpha: BckdhA.
  Links 3-Methyl-1-hydroxybutyl-ThPP + Enzyme N6-(lipoyl)lysine and Thiamin diphosphate + [Dihydrolipoyllysine-residue (2-methylpropanoyl)transferase] S-(3-methylbutanoyl)dihydrolipoyllysine. 3-Methyl-1-hydroxybutyl-ThPP + Enzyme N6-(lipoyl)lysine <=> [Dihydrolipoyllysine-residue (2-methylpropanoyl)transferase] S-(3-methylbutanoyl)dihydrolipoyllysine + Thiamin diphosphate (R07602, EC 1.2.4.4). Catalysed by 2-oxoisovalerate dehydrogenase E1 component subunit alpha: BckdhA.
  Links Thiamin diphosphate + (S)-3-Methyl-2-oxopentanoic acid and 2-Methyl-1-hydroxybutyl-ThPP. (S)-3-Methyl-2-oxopentanoic acid + Thiamin diphosphate <=> 2-Methyl-1-hydroxybutyl-ThPP + CO2 (R07603, EC 1.2.4.4). Catalysed by 2-oxoisovalerate dehydrogenase E1 component subunit alpha: BckdhA.
  Links 2-Methyl-1-hydroxybutyl-ThPP + Enzyme N6-(lipoyl)lysine and Thiamin diphosphate + [Dihydrolipoyllysine-residue (2-methylpropanoyl)transferase] S-(2-methylbutanoyl)dihydrolipoyllysine. 2-Methyl-1-hydroxybutyl-ThPP + Enzyme N6-(lipoyl)lysine <=> [Dihydrolipoyllysine-residue (2-methylpropanoyl)transferase] S-(2-methylbutanoyl)dihydrolipoyllysine + Thiamin diphosphate (R07604, EC 1.2.4.4). Catalysed by 2-oxoisovalerate dehydrogenase E1 component subunit alpha: BckdhA.
  Thiamin diphosphate + 2-Oxoadipate => 4-Carboxy-1-hydroxybutyryl-ThPP. 2-Oxoadipate + Thiamin diphosphate <=> 4-Carboxy-1-hydroxybutyryl-ThPP + CO2 (R13166, EC 1.2.4.-). Catalysed by 2-oxoadipate dehydrogenase E1 component: 135104273.
  4-Carboxy-1-hydroxybutyryl-ThPP + Enzyme N6-(lipoyl)lysine <=> [Dihydrolipoyllysine-residue succinyltransferase] S-glutaryldihydrolipoyllysine + Thiamin diphosphate (R13167, EC 1.2.4.-). Catalysed by 2-oxoadipate dehydrogenase E1 component: 135104273.
  [Dihydrolipoyllysine-residue succinyltransferase] S-glutaryldihydrolipoyllysine => Enzyme N6-(dihydrolipoyl)lysine + Glutaryl-CoA. Glutaryl-CoA + Enzyme N6-(dihydrolipoyl)lysine <=> CoA + [Dihydrolipoyllysine-residue succinyltransferase] S-glutaryldihydrolipoyllysine (R02571, EC 2.3.1.61). Catalysed by 2-oxoglutarate dehydrogenase E2 component (dihydrolipoamide succinyltransferase): 135106572.
  [Dihydrolipoyllysine-residue succinyltransferase] S-succinyldihydrolipoyllysine => Succinyl-CoA + Enzyme N6-(dihydrolipoyl)lysine. Succinyl-CoA + Enzyme N6-(dihydrolipoyl)lysine <=> CoA + [Dihydrolipoyllysine-residue succinyltransferase] S-succinyldihydrolipoyllysine (R02570, EC 2.3.1.61). Catalysed by 2-oxoglutarate dehydrogenase E2 component (dihydrolipoamide succinyltransferase): 135106572.

Modules complete in this genome
  Lipoic acid biosynthesis, eukaryotes, octanoyl-ACP => dihydrolipoyl-H (M00882)
  Lipoic acid biosynthesis, animals and bacteria, octanoyl-ACP => dihydrolipoyl-H => dihydrolipoyl-E2 (M00883)
